Pathway: Pentose phosphate pathway - Acidovorax sp. JS42
KEGG pathway ajs00030
Organism: Acidovorax sp. JS42 (Prokaryotes > Bacteria > Betaproteobacteria > Acidovorax)
Projected from a reference pathway through KEGG orthologs, so not all of it need apply to this organism.
Class: Metabolism > Carbohydrate metabolism

The pentose phosphate pathway is a process of glucose turnover that produces NADPH as reducing equivalents and pentoses as essential parts of nucleotides. There are two different phases in the pathway. One is irreversible oxidative phase in which glucose-6P is converted to ribulose-5P by oxidative decarboxylation, and NADPH is generated. The other is reversible non-oxidative phase in which phosphorylated sugars are interconverted to generate xylulose-5P, ribulose-5P, and ribose-5P. Phosphoribosyl pyrophosphate (PRPP) formed from ribose-5P is an activated compound used in the biosynthesis of histidine and purine/pyrimidine nucleotides. This pathway map also shows the Entner-Doudoroff pathway where 6-P-gluconate is dehydrated and then cleaved into pyruvate and glyceraldehyde-3P.

## Pentose phosphate pathway, non-oxidative phase, fructose-6P => ribose-5P (module M00007, complete in this genome)
1. D-Fructose 6-phosphate + D-Glyceraldehyde 3-phosphate <=> D-Erythrose 4-phosphate + D-Xylulose 5-phosphate (R01067, EC 2.2.1.1). Catalysed by transketolase: Ajs_3959.
2. D-Erythrose 4-phosphate + D-Fructose 6-phosphate <=> Sedoheptulose 7-phosphate + D-Glyceraldehyde 3-phosphate. Sedoheptulose 7-phosphate + D-Glyceraldehyde 3-phosphate <=> D-Erythrose 4-phosphate + D-Fructose 6-phosphate (R08575, EC 2.2.1.2). Catalysed by transaldolase: Ajs_0696.
3. Sedoheptulose 7-phosphate + D-Glyceraldehyde 3-phosphate <=> D-Ribose 5-phosphate + D-Xylulose 5-phosphate (R01641, EC 2.2.1.1). Catalysed by transketolase: Ajs_3959.
4. D-Xylulose 5-phosphate <=> D-Ribulose 5-phosphate. D-Ribulose 5-phosphate <=> D-Xylulose 5-phosphate (R01529, EC 5.1.3.1). Catalysed by ribulose-phosphate 3-epimerase: Ajs_0361.
5. D-Ribulose 5-phosphate <=> D-Ribose 5-phosphate. D-Ribose 5-phosphate <=> D-Ribulose 5-phosphate (R01056, EC 5.3.1.6). Catalysed by ribose 5-phosphate isomerase A: Ajs_2131.

## Pentose phosphate pathway (Pentose phosphate cycle) (module M00004, partly present)
1. beta-D-Glucose 6-phosphate => D-Glucono-1,5-lactone 6-phosphate. beta-D-Glucose 6-phosphate + NADP+ <=> D-Glucono-1,5-lactone 6-phosphate + NADPH + H+ (R02736, EC 1.1.1.363, 1.1.1.49). Catalysed by glucose-6-phosphate 1-dehydrogenase: Ajs_0695. Alternatively: beta-D-Glucose 6-phosphate + NAD+ <=> D-Glucono-1,5-lactone 6-phosphate + NADH + H+ (R10907, EC 1.1.1.363). Catalysed by glucose-6-phosphate 1-dehydrogenase: Ajs_0695.
2. D-Glucono-1,5-lactone 6-phosphate => 6-Phospho-D-gluconate. Reaction R02035. No gene is listed for this step.
3. 6-Phospho-D-gluconate => D-Ribulose 5-phosphate. Reaction R01528 or R10221. No gene is listed for this step.
4. D-Ribulose 5-phosphate <=> D-Xylulose 5-phosphate. Reaction R01529 (Ajs_0361), as in step 4 of module M00007.
5. From the product of step 3: D-Ribulose 5-phosphate <=> D-Ribose 5-phosphate. Reaction R01056 (Ajs_2131), as in step 5 of module M00007.
6. D-Ribose 5-phosphate + D-Xylulose 5-phosphate <=> Sedoheptulose 7-phosphate + D-Glyceraldehyde 3-phosphate. Reaction R01641 (Ajs_3959), as in step 3 of module M00007.
7. Sedoheptulose 7-phosphate + D-Glyceraldehyde 3-phosphate <=> D-Erythrose 4-phosphate + D-Fructose 6-phosphate. Reaction R08575 (Ajs_0696), as in step 2 of module M00007.
8. D-Erythrose 4-phosphate + D-Xylulose 5-phosphate <=> D-Fructose 6-phosphate + D-Glyceraldehyde 3-phosphate. Reaction R01067 (Ajs_3959), as in step 1 of module M00007.
9. D-Fructose 6-phosphate <=> alpha-D-Glucose 6-phosphate. alpha-D-Glucose 6-phosphate <=> D-Fructose 6-phosphate (R13199, EC 5.3.1.9). Catalysed by glucose-6-phosphate isomerase: Ajs_0697.
10. alpha-D-Glucose 6-phosphate <=> beta-D-Glucose 6-phosphate (R02739, EC 5.3.1.9). Catalysed by glucose-6-phosphate isomerase: Ajs_0697.

## Entner-Doudoroff pathway, glucose-6P => glyceraldehyde-3P + pyruvate (module M00008, partly present)
1. beta-D-Glucose 6-phosphate => D-Glucono-1,5-lactone 6-phosphate. Reaction R02736 (Ajs_0695), as in step 1 of module M00004.
2. D-Glucono-1,5-lactone 6-phosphate => 6-Phospho-D-gluconate. Reaction R02035. No gene is listed for this step.
3. 6-Phospho-D-gluconate => 2-Dehydro-3-deoxy-6-phospho-D-gluconate. 6-Phospho-D-gluconate <=> 2-Dehydro-3-deoxy-6-phospho-D-gluconate + H2O (R02036, EC 4.2.1.12). Catalysed by phosphogluconate dehydratase: Ajs_2049.
4. 2-Dehydro-3-deoxy-6-phospho-D-gluconate <=> D-Glyceraldehyde 3-phosphate + Pyruvate (R05605, EC 4.1.2.14). Catalysed by 2-dehydro-3-deoxyphosphogluconate aldolase / (4S)-4-hydroxy-2-oxoglutarate aldolase: Ajs_2048.

## Formaldehyde assimilation, ribulose monophosphate pathway (module M00345, partly present)
1. D-Ribulose 5-phosphate + Formaldehyde <=> D-arabino-Hex-3-ulose 6-phosphate. Reaction R05338. No gene is listed for this step.
2. D-arabino-Hex-3-ulose 6-phosphate <=> D-Fructose 6-phosphate. Reaction R05339. No gene is listed for this step.
3. D-Fructose 6-phosphate => D-Fructose 1,6-bisphosphate. ATP + D-Fructose 6-phosphate <=> ADP + D-Fructose 1,6-bisphosphate (R00756, EC 2.7.1.11). Catalysed by ATP-dependent phosphofructokinase / diphosphate-dependent phosphofructokinase: Ajs_3260.
4. D-Fructose 1,6-bisphosphate <=> D-Glyceraldehyde 3-phosphate. D-Fructose 1,6-bisphosphate <=> Glycerone phosphate + D-Glyceraldehyde 3-phosphate (R01068, EC 4.1.2.13). Catalysed by fructose-bisphosphate aldolase, class II: Ajs_3955.

## Further reactions
* D-Ribose 5-phosphate <=> 5-Phospho-alpha-D-ribose 1-diphosphate. ATP + D-Ribose 5-phosphate <=> AMP + 5-Phospho-alpha-D-ribose 1-diphosphate (R01049, EC 2.7.6.1). Catalysed by ribose-phosphate pyrophosphokinase: Ajs_0895, Ajs_1506, Ajs_2689.
* D-Glyceraldehyde => D-Glycerate. D-Glyceraldehyde + H2O + Oxidized ferredoxin <=> D-Glycerate + H+ + Reduced ferredoxin (R08571, EC 1.2.7.5). Catalysed by aldehyde:ferredoxin oxidoreductase: Ajs_3944.
* D-Fructose 6-phosphate <=> D-Fructose 1,6-bisphosphate. Diphosphate + D-Fructose 6-phosphate <=> Orthophosphate + D-Fructose 1,6-bisphosphate (R00764, EC 2.7.1.90). Catalysed by ATP-dependent phosphofructokinase / diphosphate-dependent phosphofructokinase: Ajs_3260.
* D-Fructose 1,6-bisphosphate => D-Fructose 6-phosphate. D-Fructose 1,6-bisphosphate + H2O <=> D-Fructose 6-phosphate + Orthophosphate (R00762, EC 3.1.3.11). Catalysed by fructose-1,6-bisphosphatase I: Ajs_2760.
* alpha-D-Glucose 6-phosphate <=> beta-D-Fructose 6-phosphate (R02740, EC 5.3.1.9). Catalysed by glucose-6-phosphate isomerase: Ajs_0697.
* D-Gluconic acid => 6-Phospho-D-gluconate. ATP + D-Gluconic acid <=> ADP + 6-Phospho-D-gluconate (R01737, EC 2.7.1.12). Catalysed by gluconokinase: Ajs_2053.
* D-Gluconic acid <=> 2-Keto-D-gluconic acid. D-Gluconic acid + NADP+ <=> 2-Keto-D-gluconic acid + NADPH + H+ (R01739, EC 1.1.1.215). Catalysed by glyoxylate/hydroxypyruvate/2-ketogluconate reductase: Ajs_2490.
* D-Glycerate => 2-Phospho-D-glycerate. D-Glycerate + ATP <=> 2-Phospho-D-glycerate + ADP (R08572, EC 2.7.1.165). Catalysed by glycerate 2-kinase: Ajs_1122.
* D-Glucono-1,5-lactone => D-Gluconic acid. D-Glucono-1,5-lactone + H2O <=> D-Gluconic acid (R01519, EC 3.1.1.17). Catalysed by gluconolactonase: Ajs_1999.

## Modules complete in this genome
* PRPP biosynthesis, ribose-5P => PRPP (M00005)
* Pentose phosphate pathway, non-oxidative phase, fructose-6P => ribose-5P (M00007)
